Pathway: Oxidative phosphorylation - Methanocaldococcus lauensis SG1
KEGG pathway mesa00190
Organism: Methanocaldococcus lauensis SG1 (Prokaryotes > Archaea > Methanobacteriota > Methanocaldococcus)
Genes are placed on KEGG's reference pathway by orthology. The organism may not use every step.
Class: Metabolism > Energy metabolism

Genes
  atpA (MLASG1_0055): V-type ATP synthase alpha chain [K02117; EC 7.1.2.2, 7.2.2.1]
  atpB (MLASG1_0056): V-type ATP synthase beta chain [K02118]
  atpC (MLASG1_0053): V-type ATP synthase subunit C [K02119]
  atpD (MLASG1_1387): V-type ATP synthase subunit D [K02120]
  atpE (MLASG1_0052): V-type ATP synthase subunit E [K02121]
  atpF (MLASG1_0054): V-type ATP synthase subunit F [K02122]
  MLASG1_0049: ATP synthase H subunit [K02107]
  atpI (MLASG1_0050): V-type ATP synthase subunit I [K02123]
  MLASG1_0051: putative ATPase proteolipid chain [K02124]
  MLASG1_0573: Plasma-membrane proton-efflux P-type ATPase [K01535; EC 7.1.2.1]
  ppaC (MLASG1_1066): Manganese-dependent inorganic pyrophosphatase [K15986; EC 3.6.1.1]

Modules complete in this genome
  V/A-type ATPase, prokaryotes (M00159)
